Organism: Sphingobium chlorophenolicum L-1. Proteins placed by automatic annotation (unreviewed entries).

Sub-pathway: (S)-malate from isocitrate
Step 2 of 2: malate synthase (EC 2.3.3.9). Genes: glcB (Sphch_0644, F6EYU7)
  glyoxylate + acetyl-CoA + H2O = (S)-malate + CoA + H(+) [RHEA:18181]

Pathway: glyoxylate cycle (carbohydrate metabolism) in Sphingobium chlorophenolicum L-1.
